MapMan bin: Solute transport > carrier-mediated transport > fatty acid transporter (FAX)
Species: Cenchrus purpureus
Database: MapMan bin assignment (PLAZA 5.0)
Identifier: 24.2.21
Parent bin: Solute transport > carrier-mediated transport

Genes assigned to this bin (9):
GWHGAORA006833 GWHGAORA006937 GWHGAORA018686 GWHGAORA021006 GWHGAORA048844 GWHGAORA048973 GWHGAORA051940 GWHGAORA063418 GWHGAORA063421
